L-isoleucine biosynthesis in Escherichia coli O127:H6 str. E2348/69

Class: Amino-acid biosynthesis. Proteins placed by automatic annotation (unreviewed entries).

Sub-pathway: 2-oxobutanoate from L-threonine
Step 1 of 1: threonine ammonia-lyase (EC 4.3.1.19). Genes: ilvA (E2348C_4074, B7UMM9)
  L-threonine = 2-oxobutanoate + NH4(+) [RHEA:22108]

Sub-pathway: L-isoleucine from 2-oxobutanoate
Step 1 of 4: acetolactate synthase (EC 2.2.1.6). Genes: ilvI (E2348C_0082, B7UIC7), ilvH (E2348C_0083, B7UIC8), ilvN (E2348C_3985, B7UME2), ilvB (E2348C_3986, B7UME3), ilvG (E2348C_4070, B7UMM5)
  2 pyruvate + H(+) = (2S)-2-acetolactate + CO2 [RHEA:25249]
Step 4 of 4: branched-chain-amino-acid transaminase (EC 2.6.1.42). Genes: ilvE (E2348C_4072, B7UMM7)
  L-isoleucine + 2-oxoglutarate = (S)-3-methyl-2-oxopentanoate + L-glutamate [RHEA:24801]
  L-valine + 2-oxoglutarate = 3-methyl-2-oxobutanoate + L-glutamate [RHEA:24813]
  L-leucine + 2-oxoglutarate = 4-methyl-2-oxopentanoate + L-glutamate [RHEA:18321]
